L-proline degradation into L-glutamate in Caldisalinibacter kiritimatiensis

Class: Amino-acid degradation. Proteins placed by automatic annotation (unreviewed entries).

Sub-pathway: L-glutamate from L-proline
Step 2 of 2: L-glutamate gamma-semialdehyde dehydrogenase (EC 1.2.1.88). Genes: L21TH_0179 (R1CHH0)
  L-glutamate 5-semialdehyde + NAD(+) + H2O = L-glutamate + NADH + 2 H(+) [RHEA:30235]
